GDP-L-fucose biosynthesis via de novo pathway in Armillaria gallica

Class: Nucleotide-sugar biosynthesis. Proteins placed by automatic annotation (unreviewed entries).

Other members. Genes: ARMGADRAFT_1171419 (A0A2H3CHU1)
